A KEGG organism pathway
Organism: Methanocaldococcus jannaschii (Prokaryotes > Archaea > Methanobacteriota > Methanocaldococcus)
Derived from the reference map by orthology, which does not show that the pathway is active here.

## Reaction sequence 1
(1) L-Arginine => Agmatine. L-Arginine <=> Agmatine + CO2 (R00566, EC 4.1.1.19). Catalysed by arginine decarboxylase: MJ_0316.
(2) Agmatine => Putrescine. Agmatine + H2O <=> Putrescine + Urea (R01157, EC 3.5.3.11). Catalysed by agmatinase: MJ_0309.
(3) New starting compound: S-Adenosyl-L-methionine => S-Adenosylmethioninamine. S-Adenosyl-L-methionine + H+ <=> S-Adenosylmethioninamine + CO2 (R00178, EC 4.1.1.50). Catalysed by S-adenosylmethionine decarboxylase: MJ_0315.
(4) S-Adenosylmethioninamine + Putrescine => Spermidine. S-Adenosylmethioninamine + Putrescine <=> 5'-Methylthioadenosine + Spermidine (R01920, EC 2.5.1.16). Catalysed by spermidine synthase: MJ_0313.

## Further reactions
- N-Methylhydantoin <=> N-Carbamoylsarcosine. ATP + N-Methylhydantoin + 2 H2O <=> ADP + Orthophosphate + N-Carbamoylsarcosine (R03187, EC 3.5.2.14). Catalysed by N-methylhydantoinase A: MJ_0964; N-methylhydantoinase B: MJ_0963.
- L-erythro-4-Hydroxyglutamate => (4R)-4-Hydroxy-2-oxoglutarate. L-erythro-4-Hydroxyglutamate + 2-Oxoglutarate <=> (4R)-4-Hydroxy-2-oxoglutarate + L-Glutamate (R05052, EC 2.6.1.1). Catalysed by aspartate aminotransferase: MJ_0001.

## Other genes on the map
- MJ_1480: conserved hypothetical protein [K28013; EC 4.3.1.12]

The pathway described above: Arginine and proline metabolism - Methanocaldococcus jannaschii
KEGG pathway mja00330
Class: Metabolism > Amino acid metabolism

## Modules complete in this genome
- Polyamine biosynthesis, arginine => agmatine => putrescine => spermidine (M00133)
